CTP biosynthesis via de novo pathway in Exophiala aquamarina CBS 119918

Class: Pyrimidine metabolism. Proteins placed by automatic annotation (unreviewed entries).

Sub-pathway: CTP from UDP
Step 2 of 2: CTP synthase (glutamine hydrolyzing) (EC 6.3.4.2). Genes: A1O9_11373 (A0A072NY37)
  UTP + L-glutamine + ATP + H2O = CTP + L-glutamate + ADP + phosphate + 2 H(+) [RHEA:26426]
